Path2Models BMID000000140786: Steroid degradation
Organism: Burkholderia phytofirmans (strain DSM 17436 / PsJN)
6 reactions and 1 gene.
The model assigns no subsystems; reactions are grouped by the KEGG pathway of their KEGG reaction, so a group may be only a fragment of its pathway. Arrows are two-way because the pipeline did not curate directions.

1. 4,5:9,10-diseco-3-hydroxy-5,9,17-trioxoandrosta-1(10),2-diene-4-oate hydrolase ( (2Z,4Z)-2-hydroxyhexa-2,4-dienoate-forming) (MNXR61251_i), EC 3.7.1.17
   H2O + 3-Hydroxy-5,9,17-trioxo-4,5:9,10-disecoandrosta-1(10),2-dien-4-oate <=> H(+) + 2-Hydroxy-cis-hex-2,4-dienoate + 9,17-dioxo-1,2,3,4,10,19-hexanorandrostan-5-oate  (intracellular)

2. 3,4-Dihydroxy-9,10-secoandrosta-1,3,5(10)-triene-9,17-dione:oxygen 4,5-oxidoreductase (decyclizing) (MNXR56775_i), EC 1.13.11.25
   H(+) + 3-Hydroxy-5,9,17-trioxo-4,5:9,10-disecoandrosta-1(10),2-dien-4-oate <=> 3,4-dihydroxy-9,10-secoandrosta-1,3,5(10)-triene-9,17-dione + dioxygen  (intracellular)

3. 3-hydroxy-9,10-secoandrosta-1,3,5(10)-triene-9,17-dione,FMNH2:oxygen oxidoreductase (MNXR61233_i), EC 1.14.14.12
   H(+) + H2O + 3,4-dihydroxy-9,10-secoandrosta-1,3,5(10)-triene-9,17-dione + flavin mononucleotide <=> FMNH2 + dioxygen + 3-hydroxy-9,10-secoandrosta-1,3,5(10)-triene-9,17-dione  (intracellular)

4. R09885 (MNXR19078_i)
   3-hydroxy-9,10-secoandrosta-1,3,5(10)-triene-9,17-dione <=> 9alpha-hydroxyandrosta-1,4-diene-3,17-dione  (intracellular)

5. androsta-1,4-diene-3,17-dione,NADH:oxygen oxidoreductase (9alpha-hydroxylating) (MNXR19062_i), EC 1.14.13.142
   H2O + 9alpha-hydroxyandrosta-1,4-diene-3,17-dione + NAD(+) <=> H(+) + NADH(2-) + androsta-1,4-diene-3,17-dione + dioxygen  (intracellular)
   Genes: MetaCyc_GJEX_3728_MONOMER

6. androstenedione:acceptor Delta1-oxidoreductase (MNXR58216_i), EC 1.3.99.4
   androstenedione + an oxidized electron acceptor <=> AH2 + androsta-1,4-diene-3,17-dione  (intracellular)